MapMan bin: Chromatin organisation > DNA methylation > RNA-independent DNA methylation > DNA chromomethylase (CMT)
Species: Oryza sativa Kitaake
Database: MapMan bin assignment (PLAZA 5.0)
Identifier: 12.5.2.4
Parent bin: Chromatin organisation > DNA methylation > RNA-independent DNA methylation

Genes assigned to this bin (3):
- OsKitaake03g097000
- OsKitaake05g078900
- OsKitaake10g002700
